Adenosylcobalamin biosynthesis in Succinivibrio dextrinosolvens DSM 3072

Class: Cofactor biosynthesis. Proteins placed by automatic annotation (unreviewed entries).

Other members. Genes: SAMN02745213_01999 (A0A1T4VSK3)
